L-tyrosine biosynthesis II in Desmarestia herbacea
Subsystem of 16bestgem Desmarestia herbacea MALE, a genome-scale metabolic model of Desmarestia herbacea. It holds 4 reactions and 3 genes.

1. Chorismate pyruvatemutase
   chorismate <=> prephenate  (cytosol)
   Genes: D_herbacea_M_contig26_6974_1

2. L-Aspartate:2-oxoglutarate aminotransferase
   L-arogenate + oxaloacetate <=> prephenate + L-aspartate  (cytosol)
   Genes: (D_herbacea_M_contig27_7323_1) or (D_herbacea_M_contig15_2864_1)

3. L-arogenate:2-oxoglutarate aminotransferase
   L-arogenate + 2-oxoglutarate <=> prephenate + L-glutamate  (cytosol)
   Genes: (D_herbacea_M_contig27_7323_1) or (D_herbacea_M_contig15_2864_1)

4. L-arogenate:NAD+ oxidoreductase
   L-arogenate + NADP+ => L-tyrosine + CO2 + NADPH  (cytosol)
   Genes: D_herbacea_M_contig27_7323_1

Genes: D_herbacea_M_contig26_6974_1, D_herbacea_M_contig27_7323_1, D_herbacea_M_contig15_2864_1